Pathway: Lysine degradation - Aeromonas schubertii
KEGG pathway asr00310
Organism: Aeromonas schubertii (Prokaryotes > Bacteria > other Gammaproteobacteria > Aeromonas)
The steps and any description are KEGG's general ones. This genome's genes are matched to them by orthology.
Only part of this genome's gene assignments is listed here.
Class: Metabolism > Amino acid metabolism

Lysine degradation, bacteria, L-lysine => succinate (module M00956, partly present):
1. L-Lysine => Cadaverine. L-Lysine <=> Cadaverine + CO2 (R00462, EC 4.1.1.18). Catalysed by lysine decarboxylase: cadA (WL1483_1742).
2. Cadaverine => 5-Aminopentanal. Reaction R12214.
3. 5-Aminopentanal => 5-Aminopentanoate. 5-Aminopentanal + NAD+ + H2O <=> 5-Aminopentanoate + NADH + H+ (R12215, EC 1.2.1.19). Catalysed by aminobutyraldehyde dehydrogenase: prr (WL1483_3009).
4. 5-Aminopentanoate <=> 5-Oxopentanoate. 5-Aminopentanoate + 2-Oxoglutarate <=> 5-Oxopentanoate + L-Glutamate (R02274, EC 2.6.1.48). Catalysed by 4-aminobutyrate aminotransferase / (S)-3-amino-2-methylpropionate transaminase / 5-aminovalerate transaminase: davT (WL1483_1407).
5. 5-Oxopentanoate <=> Glutarate. 5-Oxopentanoate + NAD+ + H2O <=> Glutarate + NADH + H+ (R02401, EC 1.2.1.20). Catalysed by succinate-semialdehyde dehydrogenase / glutarate-semialdehyde dehydrogenase: davD (WL1483_3169).
6. Glutarate + 2-Oxoglutarate => (S)-2-Hydroxyglutarate + Succinate. Reaction R12216.
7. (S)-2-Hydroxyglutarate => 2-Oxoglutarate. Reaction R12217.

Further reactions:
Glutaryl-CoA => Crotonoyl-CoA. Glutaryl-CoA + Electron-transferring flavoprotein <=> Crotonoyl-CoA + Reduced electron-transferring flavoprotein + CO2 (R02488, EC 1.3.8.6). Catalysed by glutaryl-CoA dehydrogenase: gcdH (WL1483_4928).
Crotonoyl-CoA => (S)-3-Hydroxybutanoyl-CoA. (S)-3-Hydroxybutanoyl-CoA <=> Crotonoyl-CoA + H2O (R03026, EC 4.2.1.17). Catalysed by 3-hydroxyacyl-CoA dehydrogenase / enoyl-CoA hydratase / 3-hydroxybutyryl-CoA epimerase: fadJ (WL1483_2440); 3-hydroxyacyl-CoA dehydrogenase / enoyl-CoA hydratase / 3-hydroxybutyryl-CoA epimerase / enoyl-CoA isomerase: fadB (WL1483_3914).
(S)-3-Hydroxybutanoyl-CoA <=> Acetoacetyl-CoA. (S)-3-Hydroxybutanoyl-CoA + NAD+ <=> Acetoacetyl-CoA + NADH + H+ (R01975, EC 1.1.1.35). Catalysed by 3-hydroxyacyl-CoA dehydrogenase / enoyl-CoA hydratase / 3-hydroxybutyryl-CoA epimerase: fadJ; 3-hydroxyacyl-CoA dehydrogenase / enoyl-CoA hydratase / 3-hydroxybutyryl-CoA epimerase / enoyl-CoA isomerase: fadB.
Acetoacetyl-CoA => Acetyl-CoA. 2 Acetyl-CoA <=> CoA + Acetoacetyl-CoA (R00238, EC 2.3.1.9). Catalysed by acetyl-CoA C-acetyltransferase: WL1483_4713.
L-Lysine <=> D-Lysine (R00460, EC 5.1.1.10). Catalysed by amino-acid racemase: ygeA (WL1483_2547).
[Dihydrolipoyllysine-residue succinyltransferase] S-glutaryldihydrolipoyllysine => Glutaryl-CoA. Glutaryl-CoA + Enzyme N6-(dihydrolipoyl)lysine <=> CoA + [Dihydrolipoyllysine-residue succinyltransferase] S-glutaryldihydrolipoyllysine (R02571, EC 2.3.1.61). Catalysed by 2-oxoglutarate dehydrogenase E2 component (dihydrolipoamide succinyltransferase): sucB (WL1483_1912).
Enzyme N6-(dihydrolipoyl)lysine => Enzyme N6-(lipoyl)lysine. Enzyme N6-(dihydrolipoyl)lysine + NAD+ <=> Enzyme N6-(lipoyl)lysine + NADH + H+ (R07618, EC 1.8.1.4). Catalysed by dihydrolipoyl dehydrogenase: lpd (WL1483_2426).
